Protein homeostasis > protein quality control > smallHsp holdase chaperone activities > class-C-II protein
Solanum tuberosum, MapMan bin assignment (Mercator4 v7, UniTato)

Identifier: 19.1.9.2
Parent bin: Protein homeostasis > protein quality control > smallHsp holdase chaperone activities

Genes assigned to this bin (2):
- Soltu.DM.08G012580
- Soltu.DM.08G012670
